# Secondary metabolism > terpenoids > carotenoid biosynthesis > apocarotenoids

Organism: Physcomitrium patens
Source: MapMan bin assignment (MapMan store resource 542)

Secondary metabolism > terpenoids > carotenoid biosynthesis > apocarotenoids > class-CCD1 carotenoid cleavage dioxygenase (3):
pp3c18_17950v3.1 pp3c21_12920v3.1 pp3c22_6380v3.1

Secondary metabolism > terpenoids > carotenoid biosynthesis > apocarotenoids > class-CCD4 carotenoid cleavage dioxygenase (3):
- pp3c16_17210v3.1
- pp3c25_4816v3.1
- pp3c25_4810v3.1

Identifier: 9.1.6.3
Parent bin: Secondary metabolism > terpenoids > carotenoid biosynthesis
Child terms with annotated genes: Secondary metabolism > terpenoids > carotenoid biosynthesis > apocarotenoids > class-CCD1 carotenoid cleavage dioxygenase (3); Secondary metabolism > terpenoids > carotenoid biosynthesis > apocarotenoids > class-CCD4 carotenoid cleavage dioxygenase (3)
